Multi-process regulation > Rop-GTPase regulatory system > ROP GTPase effector activities > GTPase effector (RIP)
Brassica rapa, MapMan bin assignment (PLAZA 5.0)

Identifier: 27.4.5.1
Parent bin: Multi-process regulation > Rop-GTPase regulatory system > ROP GTPase effector activities

Genes assigned to this bin (10):
BraA02t05738Z, BraA03t10441Z, BraA03t11286Z, BraA05t19844Z, BraA06t24462Z, BraA07t30394Z, BraA08t35037Z, BraA09t40101Z, BraA09t41428Z, BraA10t43819Z
